A KEGG organism pathway
Organism: Mycolicibacterium pallens (Prokaryotes > Bacteria > Actinomycetota > Mycolicibacterium)
Derived from the reference map by orthology, which does not show that the pathway is active here.

Reactions:
- Trinitrotoluene => 4-Hydroxylamino-2,6-dinitrotoluene. Trinitrotoluene + 2 NADPH + 2 H+ <=> 4-Hydroxylamino-2,6-dinitrotoluene + 2 NADP+ + H2O (R08014, EC 1.-.-.-). Catalysed by N-ethylmaleimide reductase: K0O64_24560.
- 2,4-Diamino-6-nitrotoluene <=> 2,4-Diamino-6-hydroxylaminotoluene (R08034, EC 1.12.99.6, 1.2.7.1). Catalysed by pyruvate ferredoxin oxidoreductase alpha subunit: K0O64_20135; pyruvate ferredoxin oxidoreductase beta subunit: K0O64_20140; pyruvate ferredoxin oxidoreductase gamma subunit: K0O64_20130; hydrogenase large subunit: K0O64_09905; hydrogenase small subunit: K0O64_09910; uptake hydrogenase small subunit: K0O64_09730; uptake hydrogenase large subunit: K0O64_09735.
- Trinitrotoluene => 4-Hydroxylamino-2,6-dinitrotoluene. Trinitrotoluene + 2 NADH + 2 H+ <=> 4-Hydroxylamino-2,6-dinitrotoluene + 2 NAD+ + H2O (R08017, EC 1.-.-.-). Catalysed by N-ethylmaleimide reductase: K0O64_24560.
- Trinitrotoluene => 2-Hydroxylamino-4,6-dinitrotoluene. Trinitrotoluene + 2 NADH + 2 H+ <=> 2-Hydroxylamino-4,6-dinitrotoluene + 2 NAD+ + H2O (R08042, EC 1.-.-.-). Catalysed by N-ethylmaleimide reductase: K0O64_24560.

Name of this pathway: Nitrotoluene degradation - Mycolicibacterium pallens
KEGG pathway mpae00633
Class: Metabolism > Xenobiotics biodegradation and metabolism
